A KEGG organism pathway
Organism: Eubacterium ventriosum (Prokaryotes > Bacteria > Clostridia > Eubacterium)
Projected from a reference pathway through KEGG orthologs, so not all of it need apply to this organism.

Reactions:
- L-Tyrosine <=> 3-(4-Hydroxyphenyl)pyruvate. L-Tyrosine + 2-Oxoglutarate <=> 3-(4-Hydroxyphenyl)pyruvate + L-Glutamate (R00734, EC 2.6.1.1, 2.6.1.9). Catalysed by histidinol-phosphate aminotransferase: hisC (NQ558_11825); aspartate aminotransferase: NQ558_07030.

This pathway is Novobiocin biosynthesis - Eubacterium ventriosum.
KEGG pathway evn00401
Class: Metabolism > Biosynthesis of other secondary metabolites
